L-isoleucine biosynthesis in Kibdelosporangium phytohabitans

Class: Amino-acid biosynthesis. Proteins placed by automatic annotation (unreviewed entries).

Sub-pathway: 2-oxobutanoate from L-threonine
Step 1 of 1: threonine ammonia-lyase (EC 4.3.1.19). Genes: ilvA (AOZ06_19460, A0A0N9I3G1)
  L-threonine = 2-oxobutanoate + NH4(+) [RHEA:22108]

Sub-pathway: 2-oxobutanoate from pyruvate
Step 1 of 3: (R)-citramalate synthase (EC 2.3.3.21). Genes: AOZ06_45310 (A0A0N9I9T0)
  pyruvate + acetyl-CoA + H2O = (3R)-citramalate + CoA + H(+) [RHEA:19045]

Sub-pathway: L-isoleucine from 2-oxobutanoate
Step 1 of 4: acetolactate synthase (EC 2.2.1.6). Genes: AOZ06_45345 (A0A0N9I358), AOZ06_45340 (A0A0N9IAJ6)
  2 pyruvate + H(+) = (2S)-2-acetolactate + CO2 [RHEA:25249]
Step 2 of 4: ketol-acid reductoisomerase (NADP(+)) (EC 1.1.1.86); ketol-acid reductoisomerase [NAD(P)(+)] (EC 1.1.1.383). Genes: ilvC (AOZ06_45335, A0A0N9I526)
  (2R)-2,3-dihydroxy-3-methylbutanoate + NADP(+) = (2S)-2-acetolactate + NADPH + H(+) [RHEA:22068]
  (2R,3R)-2,3-dihydroxy-3-methylpentanoate + NADP(+) = (S)-2-ethyl-2-hydroxy-3-oxobutanoate + NADPH + H(+) [RHEA:13493]
Step 3 of 4: dihydroxy-acid dehydratase (EC 4.2.1.9). Genes: ilvD (AOZ06_15630, A0A0N9I158), ilvD (AOZ06_45355, A0A0N9I9R8)
  (2R,3R)-2,3-dihydroxy-3-methylpentanoate = (S)-3-methyl-2-oxopentanoate + H2O [RHEA:27694]
  (2R)-2,3-dihydroxy-3-methylbutanoate = 3-methyl-2-oxobutanoate + H2O [RHEA:24809]
Step 4 of 4: branched-chain-amino-acid transaminase (EC 2.6.1.42). Genes: AOZ06_13390 (A0A0N9HS72)
  L-isoleucine + 2-oxoglutarate = (S)-3-methyl-2-oxopentanoate + L-glutamate [RHEA:24801]
  L-valine + 2-oxoglutarate = 3-methyl-2-oxobutanoate + L-glutamate [RHEA:24813]
  L-leucine + 2-oxoglutarate = 4-methyl-2-oxopentanoate + L-glutamate [RHEA:18321]
